Riboflavin biosynthesis in Vibrio galatheae

Class: Cofactor biosynthesis. Proteins placed by automatic annotation (unreviewed entries).

Sub-pathway: 2-hydroxy-3-oxobutyl phosphate from D-ribulose 5-phosphate
Step 1 of 1: 3,4-dihydroxy-2-butanone-4-phosphate synthase (EC 4.1.99.12). Genes: ribB (TW81_14475, A0A0F4NGQ7), ribB (TW81_12185, A0A0F4NJD8)
  D-ribulose 5-phosphate = (2S)-2-hydroxy-3-oxobutyl phosphate + formate + H(+) [RHEA:18457]

Sub-pathway: 5-amino-6-(D-ribitylamino)uracil from GTP
Step 1 of 4: GTP cyclohydrolase II (EC 3.5.4.25). Genes: ribA (TW81_02635, A0A0F4NP16)
  GTP + 4 H2O = 2,5-diamino-6-hydroxy-4-(5-phosphoribosylamino)-pyrimidine + formate + 2 phosphate + 3 H(+) [RHEA:23704]
Step 2 of 4: diaminohydroxyphosphoribosylaminopyrimidine deaminase (EC 3.5.4.26); 5-amino-6-(5-phosphoribosylamino)uracil reductase (EC 1.1.1.193). Genes: ribD (TW81_14465, A0A0F4NHG6)
  2,5-diamino-6-hydroxy-4-(5-phosphoribosylamino)-pyrimidine + H2O + H(+) = 5-amino-6-(5-phospho-D-ribosylamino)uracil + NH4(+) [RHEA:21868]
  5-amino-6-(5-phospho-D-ribitylamino)uracil + NADP(+) = 5-amino-6-(5-phospho-D-ribosylamino)uracil + NADPH + H(+) [RHEA:17845]

Sub-pathway: riboflavin from 2-hydroxy-3-oxobutyl phosphate and 5-amino-6-(D-ribitylamino)uracil
Step 1 of 2: 6,7-dimethyl-8-ribityllumazine synthase (EC 2.5.1.78). Genes: ribH (TW81_14480, A0A0F4NJR8)
  (2S)-2-hydroxy-3-oxobutyl phosphate + 5-amino-6-(D-ribitylamino)uracil = 6,7-dimethyl-8-(1-D-ribityl)lumazine + phosphate + 2 H2O + H(+) [RHEA:26152]
